Organism: Rickenella mellea. Proteins placed by automatic annotation (unreviewed entries).

Sub-pathway: (R)-lactate from methylglyoxal
Step 1 of 2: lactoylglutathione lyase (EC 4.4.1.5). Genes: BD410DRAFT_794446 (A0A4Y7PQH0)
  (R)-S-lactoylglutathione = methylglyoxal + glutathione [RHEA:19069]
Step 2 of 2: hydroxyacylglutathione hydrolase (EC 3.1.2.6). Genes: BD410DRAFT_782356 (A0A4Y7QJK2)
  an S-(2-hydroxyacyl)glutathione + H2O = a 2-hydroxy carboxylate + glutathione + H(+) [RHEA:21864]

Pathway: methylglyoxal degradation (secondary metabolite metabolism) in Rickenella mellea.
